Lipoprotein biosynthesis (diacylglyceryl transfer) in Acetobacter orleanensis

Class: Protein modification. Proteins placed by automatic annotation (unreviewed entries).

Member: phosphatidylglycerol--prolipoprotein diacylglyceryl transferase (EC 2.5.1.145). Genes: lgt (AOR01nite_06150, A0A4Y3TK37)
  L-cysteinyl-[prolipoprotein] + a 1,2-diacyl-sn-glycero-3-phospho-(1'-sn-glycerol) = an S-1,2-diacyl-sn-glyceryl-L-cysteinyl-[prolipoprotein] + sn-glycerol 1-phosphate + H(+) [RHEA:56712]
